Heme O biosynthesis in Parvibium lacunae

Class: Porphyrin-containing compound metabolism. Proteins placed by automatic annotation (unreviewed entries).

Sub-pathway: heme O from protoheme
Step 1 of 1: heme o synthase (EC 2.5.1.141). Genes: ctaB (DU000_10920, A0A368KZW1)
  heme b + (2E,6E)-farnesyl diphosphate + H2O = Fe(II)-heme o + diphosphate [RHEA:28070]
